Streptomycin biosynthesis in Mesomycoplasma bovoculi M165/69
Subsystem of KBase model GCF_000524555.1, a genome-scale metabolic model of Mesomycoplasma bovoculi M165/69. It holds 4 reactions.
The model file names no subsystems; reactions are grouped by the subsystem or pathway that their identifiers have in BiGG, VMH, KEGG or MetaCyc, so a group may be only a fragment of its pathway.

1. dTTP:alpha-D-glucose-1-phosphate thymidylyltransferase, EC 2.7.7.24
   Glucose-1-phosphate + TTP => PPi + dTDPglucose  (cytosol)

2. dTDPglucose 4,6-hydro-lyase, EC 4.2.1.46
   dTDPglucose => H2O + dTDP-4-oxo-6-deoxy-D-glucose  (cytosol)

3. dTDP-4-dehydro-6-deoxy-D-glucose 3,5-epimerase, EC 5.1.3.13
   dTDP-4-oxo-6-deoxy-D-glucose => dTDP-4-oxo-L-rhamnose  (cytosol)

4. dTDP-6-deoxy-L-mannose:NADP+ 4-oxidoreductase, EC 1.1.1.133
   NADPH + H+ + dTDP-4-oxo-L-rhamnose => NADP + dTDP-rhamnose  (cytosol)